Pathway: Pyruvate metabolism - Numida meleagris (helmeted guineafowl)
KEGG pathway nmel00620
Organism: Numida meleagris (helmeted guineafowl) (Eukaryotes > Animals > Birds > Galliformes)
Genes are placed on KEGG's reference pathway by orthology. The organism may not use every step.
Class: Metabolism > Carbohydrate metabolism

## Pyruvate oxidation, pyruvate => acetyl-CoA (module M00307, complete in this genome)
Step 1: Pyruvate + Thiamin diphosphate => 2-(alpha-Hydroxyethyl)thiamine diphosphate. Pyruvate + Thiamin diphosphate <=> 2-(alpha-Hydroxyethyl)thiamine diphosphate + CO2 (R00014, EC 1.2.4.1). Catalysed by pyruvate dehydrogenase E1 component subunit alpha: PDHA1 (110404675); pyruvate dehydrogenase E1 component subunit beta: PDHB (110404667).
Step 2: 2-(alpha-Hydroxyethyl)thiamine diphosphate + Enzyme N6-(lipoyl)lysine <=> [Dihydrolipoyllysine-residue acetyltransferase] S-acetyldihydrolipoyllysine + Thiamin diphosphate (R03270, EC 1.2.4.1). Catalysed by pyruvate dehydrogenase E1 component subunit alpha: PDHA1; pyruvate dehydrogenase E1 component subunit beta: PDHB.
Step 3: [Dihydrolipoyllysine-residue acetyltransferase] S-acetyldihydrolipoyllysine <=> Acetyl-CoA + Enzyme N6-(dihydrolipoyl)lysine. Acetyl-CoA + Enzyme N6-(dihydrolipoyl)lysine <=> CoA + [Dihydrolipoyllysine-residue acetyltransferase] S-acetyldihydrolipoyllysine (R02569, EC 2.3.1.12). Catalysed by pyruvate dehydrogenase E2 component (dihydrolipoyllysine-residue acetyltransferase): DLAT (110387572).
* Alternative to steps 1-3: Pyruvate => Acetyl-CoA. Pyruvate + CoA + NAD+ <=> Acetyl-CoA + CO2 + NADH + H+ (R00209, EC 1.2.1.104). Catalysed by pyruvate dehydrogenase E1 component subunit alpha: PDHA1; pyruvate dehydrogenase E1 component subunit beta: PDHB; dihydrolipoyl dehydrogenase: DLD (110392389); pyruvate dehydrogenase E2 component (dihydrolipoyllysine-residue acetyltransferase): DLAT.
Step 4: Enzyme N6-(dihydrolipoyl)lysine <=> Enzyme N6-(lipoyl)lysine. Enzyme N6-(dihydrolipoyl)lysine + NAD+ <=> Enzyme N6-(lipoyl)lysine + NADH + H+ (R07618, EC 1.8.1.4). Catalysed by dihydrolipoyl dehydrogenase: DLD.

## Further reactions
* (S)-Malate <=> Pyruvate + CO2. (S)-Malate + NADP+ <=> Pyruvate + CO2 + NADPH + H+ (R00216, EC 1.1.1.40). Catalysed by malate dehydrogenase (oxaloacetate-decarboxylating)(NADP+): ME3 (110390833), ME1 (110396179).
* Oxaloacetate <=> (S)-Malate. (S)-Malate + NAD+ <=> Oxaloacetate + NADH + H+ (R00342, EC 1.1.1.37). Catalysed by malate dehydrogenase: MDH1 (110395788); malate dehydrogenase: MDH2 (110407568).
* Phosphoenolpyruvate => Pyruvate. ATP + Pyruvate <=> ADP + Phosphoenolpyruvate (R00200, EC 2.7.1.40). Catalysed by pyruvate kinase: PKM (110403600).
* Acetyl phosphate => Acetate. Acetyl phosphate + H2O <=> Acetate + Orthophosphate (R00317, EC 3.6.1.7). Catalysed by acylphosphatase: ACYP2 (110396015), ACYP1 (110402135).
* Acetyl-CoA => Acetate. Acetyl-CoA + H2O <=> CoA + Acetate (R00227, EC 3.1.2.1). Catalysed by acetyl-CoA hydrolase: ACOT12 (110389622).
* Acetate <=> Acetyl adenylate. ATP + Acetate <=> Diphosphate + Acetyl adenylate (R00316, EC 6.2.1.1). Catalysed by acetyl-CoA synthetase: ACSS1 (110395628), 110401380, ACSS2 (110408177).
* Acetyl adenylate <=> Acetyl-CoA. Acetyl adenylate + CoA <=> AMP + Acetyl-CoA (R00236, EC 6.2.1.1). Catalysed by acetyl-CoA synthetase: ACSS1, 110401380, ACSS2.
* Acetyl-CoA => Acetoacetyl-CoA. 2 Acetyl-CoA <=> CoA + Acetoacetyl-CoA (R00238, EC 2.3.1.9). Catalysed by acetyl-CoA C-acetyltransferase: ACAT1 (110389611), ACAT2 (110395868).
* Pyruvate => Oxaloacetate. ATP + Pyruvate + HCO3- <=> ADP + Orthophosphate + Oxaloacetate (R00344, EC 6.4.1.1). Catalysed by pyruvate carboxylase: PC (110391363).
* Acetyl-CoA => Malonyl-CoA. ATP + Acetyl-CoA + HCO3- <=> ADP + Orthophosphate + Malonyl-CoA (R00742, EC 6.4.1.2). Catalysed by acetyl-CoA carboxylase / biotin carboxylase 2: ACACB (110406566); acetyl-CoA carboxylase / biotin carboxylase 1: ACACA (110407726).
* (R)-Lactate => Pyruvate. (R)-Lactate + 2 Ferricytochrome c <=> Pyruvate + 2 Ferrocytochrome c + 2 H+ (R00197, EC 1.1.2.4). Catalysed by D-lactate dehydrogenase (cytochrome): LDHD (110404533).
* Phosphoenolpyruvate => Pyruvate. Nucleoside triphosphate + Pyruvate <=> NDP + Phosphoenolpyruvate (R02320, EC 2.7.1.40). Catalysed by pyruvate kinase: PKM.
* Oxaloacetate <=> Phosphoenolpyruvate. GTP + Oxaloacetate <=> GDP + Phosphoenolpyruvate + CO2 (R00431, EC 4.1.1.32). Catalysed by phosphoenolpyruvate carboxykinase (GTP): PCK1 (110408320).
* Oxaloacetate <=> Phosphoenolpyruvate. ITP + Oxaloacetate <=> IDP + Phosphoenolpyruvate + CO2 (R00726, EC 4.1.1.32). Catalysed by phosphoenolpyruvate carboxykinase (GTP): PCK1.
* (S)-Malate <=> Fumarate. (S)-Malate <=> Fumarate + H2O (R01082, EC 4.2.1.2). Catalysed by fumarate hydratase, class II: FH (110393341).
* (S)-Lactate <=> Pyruvate. (S)-Lactate + NAD+ <=> Pyruvate + NADH + H+ (R00703, EC 1.1.1.27). Catalysed by L-lactate dehydrogenase: LDHB (110396279), 110401283.
* Ethanol <=> Acetaldehyde. Ethanol + NADP+ <=> Acetaldehyde + NADPH + H+ (R00746, EC 1.1.1.2). Catalysed by alcohol dehydrogenase (NADP+): AKR1A1 (110402948).
* Acetaldehyde <=> Acetate. Acetaldehyde + NAD+ + H2O <=> Acetate + NADH + H+ (R00710, EC 1.2.1.3). Catalysed by aldehyde dehydrogenase (NAD+): ALDH2 (110406630), ALDH3A2 (110407636); aldehyde dehydrogenase family 9 member A1: ALDH9A1 (110402617); aldehyde dehydrogenase family 7 member A1: ALDH7A1 (110389971).
* Ethanol <=> Acetaldehyde. Ethanol + NAD+ <=> Acetaldehyde + NADH + H+ (R00754, EC 1.1.1.1). Catalysed by S-(hydroxymethyl)glutathione dehydrogenase / alcohol dehydrogenase: 110397269; alcohol dehydrogenase 1/7: 110397265, 110397267.
* (R)-S-Lactoylglutathione => (R)-Lactate. (R)-S-Lactoylglutathione + H2O <=> Glutathione + (R)-Lactate (R01736, EC 3.1.2.6). Catalysed by hydroxyacylglutathione hydrolase: 110405831.
* (R)-Lactaldehyde <=> Methylglyoxal. (R)-Lactaldehyde + NAD+ <=> Methylglyoxal + NADH + H+ (R02527, EC 1.1.1.79). Catalysed by glyoxylate/hydroxypyruvate reductase: GRHPR (110389952).
* (R)-S-Lactoylglutathione <=> Methylglyoxal. (R)-S-Lactoylglutathione <=> Glutathione + Methylglyoxal (R02530, EC 4.4.1.5). Catalysed by lactoylglutathione lyase: GLO1 (110395283).

## Other genes on the map
* PDHX (110401235): pyruvate dehydrogenase protein X component, mitochondrial isoform X1 [K13997]
* 110387179: fumarylacetoacetate hydrolase domain-containing protein 2-like [K29029; EC 5.3.2.2]

## Compounds on the reference map, across all species
Pyruvate; Acetyl-CoA; Acetate; Oxaloacetate; Succinate; Formate; Thiamin diphosphate; Phosphoenolpyruvate; Malonyl-CoA; Acetaldehyde; Fumarate; (S)-Malate; (S)-Lactate; Acetyl phosphate; (R)-Lactate; Acetoacetyl-CoA; (S)-Lactaldehyde; Ethanol; Methylglyoxal; (R)-Lactaldehyde; (R)-2-Hydroxybutane-1,2,4-tricarboxylate; (R)-2-Ethylmalate; alpha-Isopropylmalate; Acetylenedicarboxylate; (R)-S-Lactoylglutathione; 2-Hydroxyethylenedicarboxylate; 2-(alpha-Hydroxyethyl)thiamine diphosphate; Acetyl adenylate; 2-Propylmalate; Enzyme N6-(lipoyl)lysine; Enzyme N6-(dihydrolipoyl)lysine; [Dihydrolipoyllysine-residue acetyltransferase] S-acetyldihydrolipoyllysine

## Modules complete in this genome
* Pyruvate oxidation, pyruvate => acetyl-CoA (M00307)

## Related pathways
* Glycolysis / Gluconeogenesis; Citrate cycle (TCA cycle); Fatty acid biosynthesis; Alanine, aspartate and glutamate metabolism; Glycine, serine and threonine metabolism; Valine, leucine and isoleucine biosynthesis; Glyoxylate and dicarboxylate metabolism; Propanoate metabolism; Butanoate metabolism; Nicotinate and nicotinamide metabolism
